Organism: Planifilum fulgidum. Proteins placed by automatic annotation (unreviewed entries).

Member: pyridoxal 5'-phosphate synthase (glutamine hydrolyzing) (EC 4.3.3.6). Genes: pdxS (SAMN04488025_14123, A0A1I2SMA0)
  aldehydo-D-ribose 5-phosphate + D-glyceraldehyde 3-phosphate + L-glutamine = pyridoxal 5'-phosphate + L-glutamate + phosphate + 3 H2O + H(+) [RHEA:31507]
Member: pyridoxal 5'-phosphate synthase (glutamine hydrolyzing) (EC 4.3.3.6); glutaminase (EC 3.5.1.2). Genes: pdxT (SAMN04488025_14122, A0A1I2SEU2)
  aldehydo-D-ribose 5-phosphate + D-glyceraldehyde 3-phosphate + L-glutamine = pyridoxal 5'-phosphate + L-glutamate + phosphate + 3 H2O + H(+) [RHEA:31507]
  L-glutamine + H2O = L-glutamate + NH4(+) [RHEA:15889]

Pathway: pyridoxal 5'-phosphate biosynthesis (cofactor biosynthesis) in Planifilum fulgidum.
